PpGpp biosynthesis in Rhodanobacter denitrificans

Class: Purine metabolism. Proteins placed by automatic annotation (unreviewed entries).

Sub-pathway: ppGpp from GDP
Step 1 of 1: guanosine-3',5'-bis(diphosphate) 3'-diphosphatase (EC 3.1.7.2). Genes: R2APBS1_3352 (M4NSA0), DEO45_11300 (A0A368KFE4)
  guanosine 3',5'-bis(diphosphate) + H2O = GDP + diphosphate + H(+) [RHEA:14253]
